Organism: Gossypium hirsutum
Source: MapMan bin assignment (PLAZA 5.0)

Genes assigned to this bin (2):
- Gohir.D02G202952
- Gohir.A03G179800

MapMan bin: Solute transport > carrier-mediated transport > APC superfamily > proton:urea symporter (DUR)
Identifier: 24.2.3.7
Parent bin: Solute transport > carrier-mediated transport > APC superfamily
